Polyprenyl Metabolism in Nocardia lijiangensis NBRC 108240
Subsystem of EMBL GEMs Nocardia lijiangensis NBRC 108240, a genome-scale metabolic model of Nocardia lijiangensis NBRC 108240. It holds 4 reactions and 1 gene.
The model file names no subsystems; reactions are grouped by the subsystem or pathway that their identifiers have in BiGG, VMH, KEGG or MetaCyc, so a group may be only a fragment of its pathway.

1. DCPDPS
   Farnesyl diphosphate + 7 Isopentenyl diphosphate => 7 Diphosphate + (E,E,E,E,E,E,E,Z,Z) Decaprenyl diphosphate  (cytosol)

2. UDPDPS2
   Isopentenyl diphosphate + (E,E,E,E,E,E,E,Z,Z) Decaprenyl diphosphate => Diphosphate + Undecaprenyl diphosphate  (cytosol)
   Genes: WP_067841599.1

3. Decaprenyl synthase, EC 2.5.1.91
   Farnesyl diphosphate + 7 Isopentenyl diphosphate => 7 Diphosphate + All trans Decaprenyl diphosphate  (cytosol)

4. Undecaprenyl-diphosphate synthase
   Isopentenyl diphosphate + All trans Decaprenyl diphosphate => Diphosphate + Undecaprenyl diphosphate  (cytosol)
   Genes: WP_067841599.1